Organism: Erithacus rubecula. Proteins placed by automatic annotation (unreviewed entries).

Other members. Genes: Acac (ERIRUB_R12526, A0A7K7GN29)

Pathway: malonyl-CoA biosynthesis (lipid metabolism) in Erithacus rubecula.
